Path2Models BMID000000140964: Carbon fixation pathways in prokaryotes
Organism: Vitis vinifera
22 reactions and 84 genes.
The model assigns no subsystems; reactions are grouped by the KEGG pathway of their KEGG reaction, so a group may be only a fragment of its pathway. Arrows are two-way because the pipeline did not curate directions.

1. Succinate:CoA ligase (ADP-forming), EC 6.2.1.4, 6.2.1.5
   ADP + phosphate + succinyl-CoA(5-) ⇌ CoA + succinate(2-) + ATP  (intracellular)
   Genes: LOC100248061 or LOC100261358 or LOC100261494
   KEGG R00405

2. Succinate:(acceptor) oxidoreductase, EC 1.3.5.1, 1.3.99.1
   H(+) + succinate(2-) + FAD ⇌ H(+) + FADH2 + fumarate(2-)  (intracellular)
   Genes: LOC100244487 or LOC100254718 or LOC100262907
   KEGG R00408

3. (S)-malate hydro-lyase (fumarate-forming), EC 4.2.1.2
   H2O + fumarate(2-) ⇌ (S)-malate  (intracellular)
   Genes: LOC100256208 or LOC100264013
   KEGG R01082

4. (S)-malate:NAD+ oxidoreductase, EC 1.1.1.299, 1.1.1.37, 1.1.1.38
   H(+) + NADH(2-) + oxaloacetate ⇌ NAD(+) + (S)-malate  (intracellular)
   Genes: MDH or LOC100232924 or LOC100247511 or LOC100248145 or LOC100253273 or LOC100253724 or LOC100256452 or LOC100260994 or LOC100265585
   KEGG R00342

5. (S)-3-Hydroxybutanoyl-CoA:NAD+ oxidoreductase, EC 1.1.1.157, 1.1.1.211, 1.1.1.35
   H(+) + NADH(2-) + acetoacetyl-CoA(4-) ⇌ (S)-3-hydroxybutanoyl-CoA(4-) + NAD(+)  (intracellular)
   Genes: LOC100244762 or LOC100245687 or LOC100246999
   KEGG R01975

6. (S)-3-Hydroxybutanoyl-CoA hydro-lyase, EC 4.2.1.-, 4.2.1.116, 4.2.1.17, 4.2.1.55
   H2O + crotonoyl-CoA(4-) ⇌ (S)-3-hydroxybutanoyl-CoA(4-)  (intracellular)
   Genes: LOC100244762 or LOC100245687
   KEGG R03026

7. 5-methyltetrahydrofolate:NAD+ oxidoreductase, EC 1.5.1.20
   H(+) + NADH(2-) + (6R)-5,10-methylenetetrahydrofolate ⇌ 5-methyltetrahydrofolate(2-) + NAD(+)  (intracellular)
   Genes: LOC100259124
   KEGG R07168

8. isocitrate hydro-lyase (cis-aconitate-forming), EC 4.2.1.3
   H2O + cis-aconitate(3-) ⇌ isocitrate(3-)  (intracellular)
   Genes: LOC100242027 or LOC100253811 or LOC100256776
   KEGG R01900

9. Isocitrate:NADP+ oxidoreductase (decarboxylating), EC 1.1.1.42
   CO(2) + 2-oxoglutarate + NADPH ⇌ NADP(+) + isocitrate(3-)  (intracellular)
   Genes: LOC100243260 or LOC100249290 or LOC100261578 or LOC100242228 or LOC100253697 or LOC100263635
   KEGG R00267

10. 3-oxopropanoate:NADP+ oxidoreductase (CoA-malonylating), EC 1.2.1.-, 1.2.1.18, 1.2.1.75
   H(+) + malonyl-CoA(5-) + NADPH ⇌ CoA + 3-oxopropanoate + NADP(+)  (intracellular)
   Genes: LOC100261145 or LOC100266351
   KEGG R00740

11. citrate hydro-lyase (cis-aconitate-forming), EC 4.2.1.3, 4.2.1.4
   H2O + cis-aconitate(3-) ⇌ citrate  (intracellular)
   Genes: LOC100242027 or LOC100253811 or LOC100256776
   KEGG R01325

12. acetyl-CoA:oxaloacetate C-acetyltransferase [(pro-S)-carboxymethyl-forming, ADP-phosphorylating], EC 2.3.3.8, 4.1.3.6
   CoA + citrate + ATP ⇌ acetyl-CoA(4-) + oxaloacetate + ADP + phosphate  (intracellular)
   Genes: LOC100240939 or LOC100255189 or LOC100267071 or LOC100255795 or LOC100261432
   KEGG R00352

13. Acetate:CoA ligase (AMP-forming), EC 6.2.1.1
   diphosphate(3-) + AMP + acetyl-CoA(4-) ⇌ CoA + acetate + ATP  (intracellular)
   Genes: LOC100263518
   KEGG R00235

14. Acetyl-CoA:acetyl-CoA C-acetyltransferase, EC 2.3.1.16, 2.3.1.9
   CoA + acetoacetyl-CoA(4-) ⇌ 2 acetyl-CoA(4-)  (intracellular)
   Genes: LOC100240809 or LOC100855181
   KEGG R00238

15. Acetyl-CoA:carbon-dioxide ligase (ADP-forming), EC 6.4.1.2
   H(+) + malonyl-CoA(5-) + ADP + phosphate ⇌ acetyl-CoA(4-) + ATP + bicarbonate  (intracellular)
   Genes: LOC100247288 or LOC100251795 or LOC100254365 or LOC100256854 or LOC100266499 or LOC100266760 or accD
   KEGG R00742

16. pyruvate:ferredoxin 2-oxidoreductase (CoA-acetylating), EC 1.2.7.-, 1.2.7.1
   H(+) + CO(2) + reduced ferredoxin + acetyl-CoA(4-) ⇌ CoA + oxidized ferredoxin + pyruvate  (intracellular)
   Genes: LOC100243322 or LOC100243846 or LOC100245266 or LOC100246037 or LOC100246616 or LOC100247469 or LOC100249200 or LOC100250049 or LOC100251123 or LOC100251405 or LOC100259931 or LOC100263880 or LOC100264409 or LOC100264423
   KEGG R01196

17. 2-oxoglutarate:ferredoxin oxidoreductase (decarboxylating), EC 1.2.7.3
   2 H(+) + CO(2) + 2 reduced ferredoxin + succinyl-CoA(5-) ⇌ CoA + 2 oxidized ferredoxin + 2-oxoglutarate  (intracellular)
   Genes: LOC100244395 or LOC100246037 or LOC100246616 or LOC100251123 or LOC100254754
   KEGG R01197

18. ATP:pyruvate,phosphate phosphotransferase, EC 2.7.9.1
   pyruvate + ATP + phosphate ⇌ H(+) + diphosphate(3-) + AMP + phosphoenolpyruvate  (intracellular)
   Genes: LOC100247690
   KEGG R00206

19. phosphate:oxaloacetate carboxy-lyase (adding phosphate;phosphoenolpyruvate-forming), EC 4.1.1.31
   H(+) + oxaloacetate + phosphate ⇌ CO(2) + H2O + phosphoenolpyruvate  (intracellular)
   Genes: LOC100233103 or LOC100247335 or LOC100267525 or LOC100256754
   KEGG R00345

20. ATP:pyruvate,water phosphotransferase, EC 2.7.9.2
   H2O + pyruvate + ATP ⇌ 2 H(+) + AMP + phosphoenolpyruvate + phosphate  (intracellular)
   Genes: LOC100244565 or LOC100246052 or LOC100246758 or LOC100247244 or LOC100255318 or LOC100255934 or LOC100256253 or LOC100257566 or LOC100261276 or LOC100262029 or LOC100265797 or LOC100267318 or LOC100853352
   KEGG R00199

21. Formate:tetrahydrofolate ligase (ADP-forming), EC 3.5.4.9, 6.3.4.3
   ATP + formate + (6S)-5,6,7,8-tetrahydrofolate ⇌ 10-formyltetrahydrofolate(2-) + ADP + phosphate  (intracellular)
   Genes: LOC100255218 or LOC100245619 or LOC100245755
   KEGG R00943

22. 3-Hydroxypropionyl-CoA hydro-lyase, EC 4.2.1.116, 4.2.1.17
   H2O + acryloyl-CoA(4-) ⇌ 3-hydroxypropanoyl-CoA(4-)  (intracellular)
   Genes: LOC100244762 or LOC100245687
   KEGG R03045

Genes: LOC100263518, LOC100248061, LOC100261358, LOC100261494, LOC100240939, LOC100255189, LOC100267071, LOC100255795, LOC100261432, LOC100256208, LOC100264013, LOC100242027, LOC100253811, LOC100256776, MDH, LOC100232924, LOC100247511, LOC100248145, LOC100253273, LOC100253724, LOC100256452, LOC100260994, LOC100265585, LOC100244762, LOC100245687, LOC100246999, LOC100240809, LOC100855181, LOC100243260, LOC100249290, LOC100261578, LOC100242228, LOC100253697, LOC100263635, LOC100233103, LOC100247335, LOC100267525, LOC100256754, LOC100247690, LOC100247288, LOC100251795, LOC100254365, LOC100256854, LOC100266499, LOC100266760, accD, LOC100261145, LOC100266351, LOC100259124, LOC100255218, LOC100245619, LOC100245755, LOC100243322, LOC100243846, LOC100245266, LOC100246037, LOC100246616, LOC100247469, LOC100249200, LOC100250049, LOC100251123, LOC100251405, LOC100259931, LOC100263880, LOC100264409, LOC100264423, LOC100244565, LOC100246052, LOC100246758, LOC100247244, LOC100255318, LOC100255934, LOC100256253, LOC100257566, LOC100261276, LOC100262029, LOC100265797, LOC100267318, LOC100853352, LOC100244395, LOC100254754, LOC100244487, LOC100254718, LOC100262907